Type III secretion system in Verrucomicrobium spinosum DSM 4136 JCM 18804

Genome GCF_000172155.1 (Verrucomicrobiota); 17 of 37 orthologous groups present.

- LcrH, Type III secretion system chaperone LcrH/SycD/CesD/SicA/SscA/SscB, contains TPR repeats (COG6021): VSP_RS31810 (WP_009965828.1, 187 aa)
- SctD, Type III secretion system inner ring protein YscD/PrgH/EscD/HrpQ, SctD family (COG6011): VSP_RS31755 (WP_009965813.1, 645 aa)
- SctJ, Type III secretion system inner ring protein YscJ/PrgK/MxiJ/HrcJ, SctJ family (COG4669): VSP_RS38415 (WP_009965807.1, 248 aa)
- SctL, Flagellar biosynthesis/Type III secretion system stator protein FliH/YscL/OrgB/HrpE, SctL family (COG1317): VSP_RS31720 (WP_009965804.1, 212 aa)
- SctN, Flagellar biosynthesis/Type III secretion system ATPase FliI/YscN/InvC/EscN, SctN family (COG1157): VSP_RS31715 (WP_009965803.1, 444 aa)
- SctO, Type III secretion system central stalk protein YscO/InvI, SctO family (COG6015): VSP_RS31710 (WP_009965802.1, 170 aa)
- SctQ, Flagellar biosynthesis/Type III secretion system protein FliN/YscQ/SpaO/HrcQ, SctQ family (COG1886): VSP_RS31700 (WP_009965800.1, 342 aa)
- SctR, Type III secretion system protein YscR/SpaP/EscR/HrcR, SctR family (COG4790): VSP_RS31695 (WP_009965799.1, 222 aa)
- SctS, Type III secretion system protein YscS/SpaQ/EscS/HrcS, SctS family (COG4794): VSP_RS31690 (WP_009965797.1, 89 aa)
- SctT, Type III secretion system protein YscT/SpaR/EscT/HrcT, SctT family (COG4791): VSP_RS38410 (WP_009965795.1, 262 aa)
- SctV, Type III secretion system gate protein YscV/InvA/EscV/HrcV, SctV family (COG4789): VSP_RS31770 (WP_157211174.1, 696 aa)
- SctW, Type III secretion system gate keeper YopN/LcrE/InvE/HrpJ, SctW family (COG6017): VSP_RS31795 (WP_009965823.1, 296 aa)
- SycN, Type III secretion system chaperone SycN (COG6023): VSP_RS31785 (WP_009965821.1, 131 aa)
- TyeA, Type III secretion system gate regulator TyeA, interacts with or fused to YopN/HrpJ/SctW (COG6024): VSP_RS31790 (WP_009965822.1, 90 aa)
- YopM, Type III secretion system effector YopM, contains leucine-rich repeats (COG4886): VSP_RS16500 (WP_009962045.1, 443 aa), VSP_RS25110 (WP_009964157.1, 435 aa), VSP_RS26615 (WP_157211073.1, 244 aa), VSP_RS36055 (WP_157210947.1, 368 aa), VSP_RS37775 (WP_009964949.1, 961 aa), VSP_RS39815 (WP_009963378.1, 1196 aa)
- YscB, Type III secretion system pore protein YscB, YscB/CesT family (COG6020): VSP_RS15470 (WP_009961770.1, 155 aa), VSP_RS17125 (WP_081452580.1, 153 aa), VSP_RS18210 (WP_009962487.1, 152 aa), VSP_RS24120 (WP_009963925.1, 149 aa), VSP_RS24135 (WP_009963928.1, 158 aa), VSP_RS26235 (WP_198141233.1, 157 aa), VSP_RS31765 (WP_009965816.1, 138 aa), VSP_RS31860 (WP_009965842.1, 143 aa), VSP_RS31870 (WP_009965845.1, 158 aa), VSP_RS32275 (WP_009965952.1, 164 aa), VSP_RS38405 (WP_157211171.1, 159 aa), VSP_RS39620 (WP_009962347.1, 162 aa), VSP_RS40405 (WP_009965843.1, 153 aa), VSP_RS42830 (WP_009965838.1, 150 aa)
- YscX, Type III secretion system regulator YscX (COG6022): VSP_RS31780 (WP_009965820.1, 132 aa)
Not found in this genome: FlgN (COG3418), MltE (COG0741), LcrQ (COG6030), SctA (COG6009), SctB (COG6010), SctE (COG5613), SctF (COG6012), SctG (COG3126), SctI (COG6013), SctK (COG6014), SctP (COG6016), SctU (COG4792), YlqH (COG2257), YopE (COG6025), YopH (COG5599), YopP (COG6026), YopR (COG6028), YopT (COG6029), YscE (COG6019), YscG (COG6018)
